Lipoprotein biosynthesis (signal peptide cleavage) in Rhodonellum psychrophilum GCM71 = DSM 17998

Class: Protein modification. Proteins placed by automatic annotation (unreviewed entries).

Other members. Genes: lspA (P872_01775, U5C115)
